Chromatin organisation > nucleosome remodeling > ISWI chromatin remodeling complexes > shared ATPase component (CHR11/CHR17)
Pisum sativum, MapMan bin assignment (PLAZA 5.0)

Identifier: 12.4.2.1
Parent bin: Chromatin organisation > nucleosome remodeling > ISWI chromatin remodeling complexes

Genes assigned to this bin (2):
- Psat1g187480
- Psat4g029280
